(R)-pantothenate biosynthesis in Mesorhizobium erdmanii

Class: Cofactor biosynthesis. Proteins placed by automatic annotation (unreviewed entries).

Sub-pathway: (R)-pantoate from 3-methyl-2-oxobutanoate
Step 1 of 2: 3-methyl-2-oxobutanoate hydroxymethyltransferase (EC 2.1.2.11). Genes: panB (EB233_20840, A0A6M7ULK3), panB (EB233_31135, A0A6M7UQC3)
  (6R)-5,10-methylene-5,6,7,8-tetrahydrofolate + 3-methyl-2-oxobutanoate + H2O = 2-dehydropantoate + (6S)-5,6,7,8-tetrahydrofolate [RHEA:11824]
Step 2 of 2: 2-dehydropantoate 2-reductase (EC 1.1.1.169). Genes: EB233_03475 (A0A6M7UBX5), EB233_03205 (A0A6M7UEW5), EB233_12485 (A0A6M7USE3)
  (R)-pantoate + NADP(+) = 2-dehydropantoate + NADPH + H(+) [RHEA:16233]

Sub-pathway: beta-alanine from L-aspartate
Step 1 of 1: aspartate 1-decarboxylase (EC 4.1.1.11). Genes: panD (EB233_31190, A0A6M7UQG5), panD (EB233_30110, A0A6M7UW14)
  L-aspartate + H(+) = beta-alanine + CO2 [RHEA:19497]

Sub-pathway: (R)-pantothenate from (R)-pantoate and beta-alanine
Step 1 of 1: pantoate--beta-alanine ligase (AMP-forming) (EC 6.3.2.1). Genes: panC (EB233_20845, A0A6M7UNY3)
  (R)-pantoate + beta-alanine + ATP = (R)-pantothenate + AMP + diphosphate + H(+) [RHEA:10912]
